# Protein modification > phosphorylation > AGC protein kinase superfamily

Organism: Zoysia japonica ssp. nagirizaki
Source: MapMan bin assignment (PLAZA 5.0)

Protein modification > phosphorylation > AGC protein kinase superfamily > protein kinase (MAST) (1):
- Zjn_sc00105.1.g00700.1.sm.mk

Protein modification > phosphorylation > AGC protein kinase superfamily > protein kinase (PDK) (2):
- Zjn_sc00009.1.g05100.1.sm.mkhc
- Zjn_sc00034.1.g05610.1.sm.mkhc

Protein modification > phosphorylation > AGC protein kinase superfamily > protein kinase (AGC-VI/PKA) (3):
Zjn_sc00001.1.g00790.1.sm.mkhc, Zjn_sc00002.1.g02410.1.sm.mkhc, Zjn_sc00003.1.g01290.1.am.mkhc

Protein modification > phosphorylation > AGC protein kinase superfamily > protein kinase (AGC-VII/NDR) (2):
Zjn_sc00011.1.g06850.1.sm.mkhc Zjn_sc00016.1.g03050.1.sm.mkhc

Protein modification > phosphorylation > AGC protein kinase superfamily > protein kinase (AGC-VIII) (11):
Zjn_sc00003.1.g06170.1.am.mk, Zjn_sc00006.1.g00110.1.sm.mk, Zjn_sc00006.1.g04050.1.sm.mkhc, Zjn_sc00015.1.g04650.1.sm.mkhc, Zjn_sc00016.1.g01670.1.am.mk, Zjn_sc00018.1.g01960.1.am.mk, Zjn_sc00053.1.g02570.1.am.mk, Zjn_sc00056.1.g00920.1.am.mk, Zjn_sc00059.1.g00330.1.sm.mk, Zjn_sc00088.1.g01310.1.sm.mkhc, Zjn_sc00105.1.g01140.1.sm.mk

Identifier: 18.4.6
Parent bin: Protein modification > phosphorylation
Child terms with annotated genes: Protein modification > phosphorylation > AGC protein kinase superfamily > protein kinase (MAST) (1); Protein modification > phosphorylation > AGC protein kinase superfamily > protein kinase (PDK) (2); Protein modification > phosphorylation > AGC protein kinase superfamily > protein kinase (AGC-VI/PKA) (3); Protein modification > phosphorylation > AGC protein kinase superfamily > protein kinase (AGC-VII/NDR) (2); Protein modification > phosphorylation > AGC protein kinase superfamily > protein kinase (AGC-VIII) (11)
